Hopanoid biosynthesis in Allostigmatella aurantiaca DW4/3-1

Class: Secondary metabolite biosynthesis. Proteins placed by automatic annotation (unreviewed entries).

Other members. Genes: cas (STAUR_5418, E3FPJ3)
